EMBL GEMs Campylobacter cuniculorum DSM 23162 LMG 24588: Pyruvate metabolism
Organism: Campylobacter cuniculorum DSM 23162 LMG 24588
5 reactions and 4 genes.
The model file names no subsystems; reactions are grouped by the subsystem or pathway that their identifiers have in BiGG, VMH, KEGG or MetaCyc, so a group may be only a fragment of its pathway.

- Acetate + ATP ⇌ Acetyl phosphate + ADP in the cytosol. Acetate kinase (EC 2.7.2.15), encoded by WP_027306143.1.
- Acetyl-CoA + Phosphate ⇌ Acetyl phosphate + Coenzyme A in the cytosol. Phosphotransacetylase (EC 2.3.1.8), encoded by WP_027306142.1.
- Acetate + ATP + Coenzyme A → Acetyl-CoA + AMP + Diphosphate in the cytosol. Acetyl-CoA synthetase (EC 6.2.1.1), encoded by WP_027304957.1.
- Acetol + H+ + Nicotinamide adenine dinucleotide phosphate - reduced → (S)-Propane-1,2-diol + Nicotinamide adenine dinucleotide phosphate in the cytosol. Aldose reductase (acetol), no gene assigned.
- H+ + Oxaloacetate → CO2 + Pyruvate in the cytosol. Oxaloacetate decarboxylase (EC 4.1.1.3), encoded by WP_027306443.1.

Genes: WP_027306143.1, WP_027304957.1, WP_027306443.1, WP_027306142.1